Pathway: Methane metabolism - Corynebacterium faecale
KEGG pathway cfac00680
Organism: Corynebacterium faecale (Prokaryotes > Bacteria > Actinomycetota > Corynebacterium)
Projected from a reference pathway through KEGG orthologs, so not all of it need apply to this organism.
Class: Metabolism > Energy metabolism

Serine biosynthesis, glycerate-3P => serine (module M00020, complete in this genome)
1) 3-Phospho-D-glycerate => 3-Phosphonooxypyruvate. 3-Phospho-D-glycerate + NAD+ <=> 3-Phosphonooxypyruvate + NADH + H+ (R01513, EC 1.1.1.95). Catalysed by D-3-phosphoglycerate dehydrogenase / 2-oxoglutarate reductase: serA (CFAEC_06160).
2) 3-Phosphonooxypyruvate => O-Phospho-L-serine. O-Phospho-L-serine + 2-Oxoglutarate <=> 3-Phosphonooxypyruvate + L-Glutamate (R04173, EC 2.6.1.52). Catalysed by phosphoserine aminotransferase: serC (CFAEC_03645).
3) O-Phospho-L-serine => L-Serine. O-Phospho-L-serine + H2O <=> L-Serine + Orthophosphate (R00582, EC 3.1.3.3). Catalysed by phosphoserine phosphatase: serB3 (CFAEC_11025).

Formaldehyde assimilation, ribulose monophosphate pathway (module M00345, partly present)
1) D-Ribulose 5-phosphate + Formaldehyde => D-arabino-Hex-3-ulose 6-phosphate. Reaction R05338. No gene is listed for this step.
2) D-arabino-Hex-3-ulose 6-phosphate => D-Fructose 6-phosphate. Reaction R05339. No gene is listed for this step.
3) D-Fructose 6-phosphate => D-Fructose 1,6-bisphosphate. ATP + D-Fructose 6-phosphate <=> ADP + D-Fructose 1,6-bisphosphate (R00756, EC 2.7.1.11). Catalysed by ATP-dependent phosphofructokinase / diphosphate-dependent phosphofructokinase: pfkA (CFAEC_05985).
4) D-Fructose 1,6-bisphosphate <=> D-Glyceraldehyde 3-phosphate. D-Fructose 1,6-bisphosphate <=> Glycerone phosphate + D-Glyceraldehyde 3-phosphate (R01068, EC 4.1.2.13). Catalysed by fructose-bisphosphate aldolase, class II: fba (CFAEC_12040).

Further reactions
  Glycine => L-Serine. 5,10-Methylenetetrahydrofolate + Glycine + H2O <=> Tetrahydrofolate + L-Serine (R00945, EC 2.1.2.1). Catalysed by glycine hydroxymethyltransferase: glyA1 (CFAEC_04405).
  2-Phospho-D-glycerate <=> Phosphoenolpyruvate. 2-Phospho-D-glycerate <=> Phosphoenolpyruvate + H2O (R00658, EC 4.2.1.11). Catalysed by enolase 1/2/3: eno (CFAEC_04325).
  Phosphoenolpyruvate => Oxaloacetate. Orthophosphate + Oxaloacetate <=> H2O + Phosphoenolpyruvate + CO2 (R00345, EC 4.1.1.31). Catalysed by phosphoenolpyruvate carboxylase: ppc (CFAEC_07570).
  Oxaloacetate => (S)-Malate. (S)-Malate + NAD+ <=> Oxaloacetate + NADH + H+ (R00342, EC 1.1.1.37). Catalysed by malate dehydrogenase: mdh (CFAEC_10495).
  Acetate <=> Acetyl phosphate. ATP + Acetate <=> ADP + Acetyl phosphate (R00315, EC 2.7.2.1). Catalysed by acetate kinase: ackA (CFAEC_11975).
  Acetyl phosphate <=> Acetyl-CoA. Acetyl-CoA + Orthophosphate <=> CoA + Acetyl phosphate (R00230, EC 2.3.1.8). Catalysed by phosphate acetyltransferase: pta (CFAEC_11980).
  (2R)-3-Sulfolactate => 3-Sulfopyruvate. (2R)-3-Sulfolactate + NAD+ <=> 3-Sulfopyruvate + NADH + H+ (R07136, EC 1.1.1.37). Catalysed by malate dehydrogenase: mdh.
  D-Fructose 1,6-bisphosphate => D-Fructose 6-phosphate. D-Fructose 1,6-bisphosphate + H2O <=> D-Fructose 6-phosphate + Orthophosphate (R00762, EC 3.1.3.11). Catalysed by fructose-1,6-bisphosphatase II: glpX (CFAEC_04480).
  L-Serine => 5,10-Methylenetetrahydromethanopterin. L-Serine + 5,6,7,8-Tetrahydromethanopterin <=> 5,10-Methylenetetrahydromethanopterin + Glycine + H2O (R09099, EC 2.1.2.1). Catalysed by glycine hydroxymethyltransferase: glyA1.
  2-Phospho-D-glycerate <=> 3-Phospho-D-glycerate (R01518, EC 5.4.2.11). Catalysed by 2,3-bisphosphoglycerate-dependent phosphoglycerate mutase: gpmA (CFAEC_01660).
  Pyruvate => Phosphoenolpyruvate. ATP + Pyruvate + H2O <=> AMP + Phosphoenolpyruvate + Orthophosphate (R00199, EC 2.7.9.2). Catalysed by pyruvate, water dikinase: cmdD (CFAEC_02325), ppsA1 (CFAEC_02330).
  Trimethylamine => Trimethylamine N-oxide. Trimethylamine + NADPH + H+ + Oxygen <=> Trimethylamine N-oxide + NADP+ + H2O (R05623, EC 1.14.13.148). Catalysed by trimethylamine monooxygenase: hapE (CFAEC_05505).

Modules complete in this genome
  Serine biosynthesis, glycerate-3P => serine (M00020)
